Mureine biosynthesis in Methylophilus TWE2

Genome GCF_001183865.1 (Betaproteobacteria); 11 of 11 orthologous groups present.

- MurA, UDP-N-acetylglucosamine enolpyruvyl transferase (COG0766; EC 2.5.1.7): ACJ67_RS02400 (WP_049637741.1, 421 aa)
  phosphoenolpyruvate + UDP-N-acetyl-alpha-D-glucosamine = UDP-N-acetyl-3-O-(1-carboxyvinyl)-alpha-D-glucosamine + phosphate
- MurB, UDP-N-acetylmuramate dehydrogenase (COG0812; 1.3.1.98): ACJ67_RS12500 (WP_049639353.1, 301 aa)
  UDP-N-acetyl-alpha-D-muramate + NADP(+) = UDP-N-acetyl-3-O-(1-carboxyvinyl)-alpha-D-glucosamine + NADPH + H(+)
- MurC, UDP-N-acetylmuramate-alanine ligase (COG0773; EC 6.3.2.8): ACJ67_RS12505 (WP_049639354.1, 468 aa), ACJ67_RS14285 (WP_049639644.1, 456 aa)
  UDP-N-acetyl-alpha-D-muramate + L-alanine + ATP = UDP-N-acetyl-alpha-D-muramoyl-L-alanine + ADP + phosphate + H(+)
- MurD, UDP-N-acetylmuramoylalanine-D-glutamate ligase (COG0771; EC 6.3.2.9): ACJ67_RS12520 (WP_049639357.1, 456 aa)
  UDP-N-acetyl-alpha-D-muramoyl-L-alanine + D-glutamate + ATP = UDP-N-acetyl-alpha-D-muramoyl-L-alanyl-D-glutamate + ADP + phosphate + H(+)
- MurE, UDP-N-acetylmuramyl tripeptide synthase (COG0769; EC 6.3.2.13): ACJ67_RS12535 (WP_049639360.1, 486 aa)
  UDP-N-acetyl-alpha-D-muramoyl-L-alanyl-D-glutamate + meso-2,6-diaminopimelate + ATP = UDP-N-acetyl-alpha-D-muramoyl-L-alanyl-gamma-D-glutamyl-meso-2,6-diaminopimelate + ADP + phosphate + H(+)
- MurF, UDP-N-acetylmuramyl pentapeptide synthase (COG0770; EC 6.3.2.10): ACJ67_RS12530 (WP_049639359.1, 454 aa)
  UDP-N-acetyl-alpha-D-muramoyl-L-alanyl-gamma-D-glutamyl-L-lysine + D-alanyl-D-alanine + ATP = UDP-N-acetyl-alpha-D-muramoyl-L-alanyl-gamma-D-glutamyl-L-lysyl-D-alanyl-D-alanine + ADP + phosphate + H(+)
- Rfe, UDP-N-acetylmuramyl pentapeptide phosphotransferase/UDP-N-acetylglucosamine-1-phosphate transferase (COG0472; EC 2.7.8.13): ACJ67_RS12525 (WP_049639358.1, 367 aa)
  UDP-N-acetyl-alpha-D-muramoyl-L-alanyl-gamma-D-glutamyl-L-lysyl-D-alanyl-D-alanine + di-trans,octa-cis-undecaprenyl phosphate = Mur2Ac(oyl-L-Ala-gamma-D-Glu-L-Lys-D-Ala-D-Ala)-di-trans,octa-cis-undecaprenyl diphosphate + UMP
- MurG, UDP-N-acetylglucosamine:LPS N-acetylglucosamine transferase (COG0707; EC 2.4.1.227): ACJ67_RS12510 (WP_049639355.1, 360 aa)
  Mur2Ac(oyl-L-Ala-gamma-D-Glu-L-Lys-D-Ala-D-Ala)-di-trans,octa-cis-undecaprenyl diphosphate + UDP-N-acetyl-alpha-D-glucosamine = beta-D-GlcNAc-(1->4)-Mur2Ac(oyl-L-Ala-gamma-D-Glu-L-Lys-D-Ala-D-Ala)-di-trans,octa-cis-undecaprenyl diphosphate + UDP + H(+)
- MurI, Glutamate racemase (COG0796; EC 5.1.1.3): ACJ67_RS11825 (WP_049639239.1, 260 aa)
  L-glutamate = D-glutamate
- DdlA, D-alanine-D-alanine ligase (COG1181; EC 6.3.2.4): ACJ67_RS12495 (WP_049639352.1, 306 aa)
  2 D-alanine + ATP = D-alanyl-D-alanine + ADP + phosphate + H(+)
- Alr, Alanine racemase (COG0787; EC 5.1.1.1): ACJ67_RS06045 (WP_049638298.1, 354 aa)
  L-alanine = D-alanine
